Prephenate biosynthesis in Desulforamulus hydrothermalis Lam5 = DSM 18033

Class: Metabolic intermediate biosynthesis. Proteins placed by automatic annotation (unreviewed entries).

Sub-pathway: prephenate from chorismate
Step 1 of 1: chorismate mutase (EC 5.4.99.5). Genes: aroH (DESHY_60182, K8E0K5)
  chorismate = prephenate [RHEA:13897]
